Clusters of the STRING functional association network
Organism: Coxiella burnetii RSA 493

Porphyrin-containing compound metabolic process: hemH, hemE, CBU_0597, rlmN, hemB, hemF, CBU_1880, hemL, hemA, hemC, hemD
Porphyrin biosynthesis: hemB, hemL, hemA, hemC, hemD
Mixed, incl. Nitrogen regulatory protein PII/ATP phosphoribosyltransferase, C-terminal, and Phosphate acyltransferases: CBU_1780, CBU_2071, CBU_2072, CBU_2073, CBU_2076
Mixed, incl. Hydrocarbon catabolic process, and Pyridine nucleotide-disulphide oxidoreductase: CBU_0276, CBU_1676, CBU_1677, CBU_1881, CBU_1884
Mixed, incl. Queuosine biosynthesis, and Folate biosynthesis: queE, queF, CBU_0175, folE, CBU_1028, tgt, queA, CBU_1336, rnhB, CBU_1340, queD, queH, CBU_2078, CBU_2079, CBU_2080, hemY, CBU_2082, queC, CBU_2084, CBU_2085
Queuosine biosynthesis, and EamA domain: queE, queF, folE, tgt, queA, CBU_1336, rnhB, CBU_1340, queD, queH, queC
Folate biosynthesis: queE, queF, folE, queD, queC
Mixed, incl. CopG antitoxin of type II toxin-antitoxin system , and C-methyltransferase activity: CBU_2079, CBU_2080, hemY, CBU_2082, CBU_2084, CBU_2085
Mixed, incl. Ribosomal large subunit assembly, and Translation protein SH3-like domain superfamily: rplU, rpmA, rplS, rpsP, rplT
Mixed, incl. Propionate metabolic process, and DNA-binding transcription factor activity: CBU_0177, CBU_0178, anmK, CBU_0180, CBU_0368, prpB, prpC, phnB, pspC, CBU_0775, CBU_0776, CBU_0777, CBU_0911, prpD, CBU_0913, CBU_0914, enhB.1, CBU_0916, CBU_0960, CBU_0961, CBU_1023a, CBU_1023, nhaP.1, CBU_2046, trpS
Mixed, incl. Propionate metabolic process, and tRNA synthetases class I (W and Y): prpB, prpC, phnB, pspC, CBU_0775, CBU_0776, CBU_0777, CBU_0911, prpD, CBU_0913, CBU_0914, enhB.1, CBU_0916, CBU_0960, CBU_0961, trpS
Mixed, incl. Propionate metabolic process, and tRNA synthetases class I (W and Y): prpB, prpC, phnB, pspC, CBU_0775, CBU_0776, CBU_0777, prpD, CBU_0960, CBU_0961, trpS
Mixed, incl. tRNA synthetases class I (W and Y), and Winged helix DNA-binding domain superfamily: pspC, CBU_0775, CBU_0776, CBU_0777, trpS
Mixed, incl. Endonuclease/exonuclease/phosphatase, and Thioesterase domain: CBU_0911, CBU_0913, CBU_0914, enhB.1, CBU_0916
Mixed, incl. Sodium, and Peptidase M23: CBU_0177, CBU_0178, anmK, CBU_0180, nhaP.1
Mixed, incl. Prokaryotic N-terminal methylation site, and Secretion: CBU_0083, CBU_0084, CBU_0085, CBU_0086, CBU_0087, zapD, pilD, pilC, pilB, CBU_0156a, pilA, CBU_0157, CBU_0158, CBU_0159, CBU_0315, pilE, fimT, CBU_0523, lapA, lapB, CBU_0532, ftsH, CBU_1479, CBU_1480, CBU_1481, CBU_1482, CBU_1483, CBU_1484, CBU_1853, CBU_1854, pilF, oppD, oppC, oppB, CBU_1890, pilQ, CBU_1998, smg, CBU_2023, CBU_2096
Mixed, incl. Prokaryotic N-terminal methylation site, and Secretion: CBU_0083, CBU_0084, CBU_0085, CBU_0086, CBU_0087, zapD, pilD, pilC, pilB, CBU_0156a, pilA, CBU_0157, CBU_0158, CBU_0159, CBU_0315, pilE, fimT, CBU_0523, lapA, lapB, CBU_0532, ftsH, CBU_1479, CBU_1480, CBU_1481, CBU_1482, CBU_1483, CBU_1484, CBU_1890, pilQ, CBU_1998, smg, CBU_2023, CBU_2096
Mixed, incl. Prokaryotic N-terminal methylation site, and Secretion: zapD, pilD, pilC, pilB, CBU_0156a, pilA, CBU_0157, CBU_0158, CBU_0159, CBU_0315, pilE, fimT, CBU_0532, ftsH, CBU_1479, CBU_1480, CBU_1481, CBU_1482, CBU_1483, CBU_1484, CBU_1890, pilQ, CBU_1998, smg, CBU_2023, CBU_2096
Mixed, incl. Secretion, and Cell motility: zapD, pilD, pilC, pilB, CBU_0156a, pilA, CBU_0157, CBU_0158, CBU_0159, CBU_0315, CBU_0532, CBU_1890, pilQ, CBU_1998, smg, CBU_2023, CBU_2096
Mixed, incl. Secretion, and Cell motility: pilD, pilC, pilB, CBU_0156a, pilA, CBU_0157, CBU_0158, CBU_0159, CBU_0532, CBU_1890, pilQ, CBU_2096
Protein transport across the cell outer membrane, and Pilus: pilD, pilC, pilB, pilA, CBU_0532
Mixed, incl. Methyltransferase type 11, and Septation: zapD, CBU_0315, CBU_1998, smg, CBU_2023
Prokaryotic N-terminal methylation site: pilE, fimT, CBU_1479, CBU_1480, CBU_1481
Sulfatase, N-terminal, and Amidohydrolase-related: CBU_0083, CBU_0084, CBU_0085, CBU_0086, CBU_0087
Mixed, incl. MetI-like superfamily, and GtrA-like protein: CBU_1853, CBU_1854, pilF, oppD, oppC, oppB
Mostly uncharacterized, incl. aminoacyl-tRNA hydrolase activity, and Protoporphyrinogen oxidase activity: CBU_0718, CBU_0719, CBU_1513, CBU_1835, CBU_1836, CBU_1839, pth, ychF, CBU_1843a, CBU_1843, CBU_1845, CBU_2065
Mixed, incl. aminoacyl-tRNA hydrolase activity, and Aldehyde dehydrogenase [NAD(P)+] activity: CBU_1836, CBU_1839, pth, ychF, CBU_1843
Mixed, incl. Protoporphyrinogen oxidase activity, and KR domain: CBU_0718, CBU_0719, CBU_1513, CBU_1835, CBU_2065
Mixed, incl. Ketone biosynthetic process, and Peptidase activity: CBU_0049, CBU_0050, CBU_0051, ubiC, ubiA, CBU_0057, CBU_0058, CBU_0073, CBU_0074, ubiH, visC, CBU_0200, CBU_0259, CBU_0265, CBU_0279, xylB, CBU_0347, gph, ubiG, CBU_0351, czcD.1, CBU_0353, CBU_0822, mgsA, CBU_0854, CBU_1171, CBU_1242, CBU_1303, CBU_1304, CBU_1345, CBU_1346, enhA.5, CBU_1577, CBU_1578, CBU_1579, CBU_1580, rnfB, CBU_1745, sspB, sspA, CBU_1749a, CBU_1753, CBU_1789, CBU_1790, cca, coq7, uspA2, CBU_2016, ubiE, CBU_2018, ubiB
Mixed, incl. Ketone biosynthetic process, and Major Facilitator Superfamily: CBU_0049, CBU_0050, CBU_0051, ubiC, ubiA, CBU_0057, CBU_0058, CBU_0073, CBU_0074, ubiH, visC, CBU_0200, CBU_0259, CBU_0265, xylB, CBU_0347, gph, ubiG, CBU_0351, czcD.1, CBU_0353, CBU_0822, mgsA, CBU_0854, CBU_1242, CBU_1303, CBU_1304, CBU_1345, CBU_1346, rnfB, CBU_1745, sspB, sspA, CBU_1749a, CBU_1753, cca, coq7, CBU_2016, ubiE, CBU_2018, ubiB
Mixed, incl. Ketone biosynthetic process, and Metallopeptidase activity: CBU_0049, CBU_0050, CBU_0051, ubiC, ubiA, CBU_0057, CBU_0058, CBU_0073, CBU_0074, ubiH, visC, ubiG, mgsA, CBU_0854, CBU_1303, CBU_1304, rnfB, CBU_1745, sspB, sspA, CBU_1749a, CBU_1753, cca, coq7, CBU_2016, ubiE, CBU_2018, ubiB
Mixed, incl. Quinone metabolic process, and Peptidase M24: CBU_0049, CBU_0050, CBU_0051, ubiC, ubiA, CBU_0057, CBU_0058, CBU_0073, CBU_0074, ubiH, visC, ubiG, coq7, CBU_2016, ubiE, CBU_2018, ubiB
Quinone metabolic process, and Peptidase M24: CBU_0073, CBU_0074, ubiH, visC, ubiG, coq7, CBU_2016, ubiE, CBU_2018, ubiB
Mixed, incl. L28p-like, and Zinc-binding ribosomal protein: rpmG, rpmB, rpsT, rpmE, rpmI, rpsU
Ubiquinone and other terpenoid-quinone biosynthesis: ubiH, visC, ubiG, coq7, ubiE
Mixed, incl. Ubiquinone biosynthesis, and Peptidoglycan binding: CBU_0049, CBU_0050, CBU_0051, ubiC, ubiA, CBU_0057, CBU_0058
Mixed, incl. Ketone biosynthetic process, and Poly A polymerase head domain: mgsA, CBU_0854, CBU_1303, CBU_1304, rnfB, CBU_1745, sspB, sspA, CBU_1749a, CBU_1753, cca
Mixed, incl. Glutathione transferase family, and Regulation of catabolic process: CBU_1745, sspB, sspA, CBU_1749a, CBU_1753
Mixed, incl. Major Facilitator Superfamily, and Carbohydrate metabolism: CBU_0200, CBU_0259, CBU_0265, xylB, CBU_0347, gph, CBU_0351, czcD.1, CBU_0353, CBU_0822, CBU_1242, CBU_1345, CBU_1346
Mixed, incl. Peptidase S49, and Cation efflux family: xylB, gph, CBU_0351, czcD.1, CBU_0353
